Organism: Oryza glumipatula. Proteins placed by automatic annotation (unreviewed entries).

Member: peptidylprolyl isomerase (EC 5.2.1.8). Genes: OGLUM03G07400 (A0A0D9Z3H8)
  [protein]-peptidylproline (omega=180) = [protein]-peptidylproline (omega=0) [RHEA:16237]
Other members. Genes: OGLUM01G01580 (A0A0D9Y2L4), OGLUM01G01610 (A0A0D9Y2L7), OGLUM01G01650 (A0A0D9Y2M1), OGLUM01G01660 (A0A0D9Y2M2), OGLUM01G01770 (A0A0D9Y2N4), OGLUM01G01780 (A0A0D9Y2N5), OGLUM01G03340 (A0A0D9Y380), OGLUM01G05390 (A0A0D9Y418), OGLUM01G08140 (A0A0D9Y545), OGLUM01G09350 (A0A0D9Y5L0), OGLUM01G10110 (A0A0D9Y5V5), OGLUM01G14640 (A0A0D9Y7G2), OGLUM01G14650 (A0A0D9Y7G3), OGLUM01G35970 (A0A0D9YFA5), OGLUM01G36290 (A0A0D9YFE5), OGLUM01G37330 (A0A0D9YFT8), OGLUM01G39590 (A0A0D9YGP9), OGLUM01G39880 (A0A0D9YGT4), OGLUM01G39930 (A0A0D9YGU2), OGLUM01G41720 (A0A0D9YHH8), OGLUM01G42600 (A0A0D9YHV6), OGLUM01G43830 (A0A0D9YIB2), OGLUM01G44880 (A0A0D9YIQ6), OGLUM01G50250 (A0A0D9YKV3), OGLUM02G00160 (A0A0D9YKZ2), OGLUM02G02150 (A0A0D9YLQ8), OGLUM02G03740 (A0A0D9YMC5), OGLUM02G09050 (A0A0D9YPD0), OGLUM02G09450 (A0A0D9YPI7), OGLUM02G10020 (A0A0D9YPQ7), OGLUM02G12640 (A0A0D9YQM5), OGLUM02G17240 (A0A0D9YSE7), OGLUM02G17310 (A0A0D9YSF5), OGLUM02G19850 (A0A0D9YTB6), OGLUM02G19910 (A0A0D9YTC2), OGLUM02G20240 (A0A0D9YTF9), OGLUM02G21410 (A0A0D9YTW1), OGLUM02G22970 (A0A0D9YUE8), OGLUM02G25990 (A0A0D9YVI4), OGLUM02G27570 (A0A0D9YW47), OGLUM02G29150 (A0A0D9YWP8), OGLUM02G29240 (A0A0D9YWQ8), OGLUM02G30160 (A0A0D9YX40), OGLUM02G31650 (A0A0D9YXP9), OGLUM02G31860 (A0A0D9YXS3), OGLUM02G32030 (A0A0D9YXU4), OGLUM02G32460 (A0A0D9YXZ3), OGLUM02G35140 (A0A0D9YYY8), OGLUM02G38720 (A0A0D9Z096), OGLUM02G38940 (A0A0D9Z0C2), OGLUM03G00140 (A0A0D9Z0S1), OGLUM03G00410 (A0A0D9Z0W1), OGLUM03G07710 (A0A0D9Z3N0), OGLUM03G07790 (A0A0D9Z3P0), OGLUM03G09640 (A0A0D9Z4D9), OGLUM03G10200 (A0A0D9Z4K8), OGLUM03G10210 (A0A0D9Z4K9), OGLUM03G12350 (A0A0D9Z5C2), OGLUM03G13890 (A0A0D9Z5W5), OGLUM03G17670 (A0A0D9Z794), OGLUM03G18200 (A0A0D9Z7H6), OGLUM03G22250 (A0A0D9Z8X6), OGLUM03G22270 (A0A0D9Z8X9), OGLUM03G22660 (A0A0D9Z927), OGLUM03G22720 (A0A0D9Z940), OGLUM03G22900 (A0A0D9Z963), OGLUM03G26670 (A0A0D9ZAH0), OGLUM03G27920 (A0A0D9ZAY7), OGLUM03G28300 (A0A0D9ZB38), OGLUM03G28420 (A0A0D9ZB53), OGLUM03G28790 (A0A0D9ZB94), OGLUM03G29710 (A0A0D9ZBK2), OGLUM03G33170 (A0A0D9ZCV7), OGLUM03G35170 (A0A0D9ZDN0), OGLUM03G35280 (A0A0D9ZDP2), OGLUM04G05850 (A0A0D9ZIC1), OGLUM04G06260 (A0A0D9ZIH4), OGLUM04G08310 (A0A0D9ZJ97), OGLUM04G09230 (A0A0D9ZJM7), OGLUM04G11910 (A0A0D9ZKM1), OGLUM04G11990 (A0A0D9ZKM9), OGLUM04G13170 (A0A0D9ZL27), OGLUM04G14160 (A0A0D9ZLH1), OGLUM04G15990 (A0A0D9ZM49), OGLUM04G16930 (A0A0D9ZMG6), OGLUM04G19440 (A0A0D9ZNF3), OGLUM04G20800 (A0A0D9ZNX0), OGLUM04G22630 (A0A0D9ZPN1), OGLUM04G22950 (A0A0D9ZPT0), OGLUM04G23280 (A0A0D9ZPX8), OGLUM04G23420 (A0A0D9ZPZ2), OGLUM04G26630 (A0A0D9ZRC8), OGLUM04G29280 (A0A0D9ZSC8), OGLUM04G30200 (A0A0D9ZSQ0), OGLUM04G30570 (A0A0D9ZSU2), OGLUM05G00200 (A0A0D9ZT18), OGLUM05G00380 (A0A0D9ZT47), OGLUM05G03660 (A0A0D9ZUD3), OGLUM05G03670 (A0A0D9ZUD4), OGLUM05G05050 (A0A0D9ZUV8), OGLUM05G08760 (A0A0D9ZW38), OGLUM05G14130 (A0A0D9ZY14), OGLUM05G14160 (A0A0D9ZY17), OGLUM05G16140 (A0A0D9ZYR2), OGLUM05G19060 (A0A0D9ZZS9), OGLUM05G20890 (A0A0E0A0H3), OGLUM05G20930 (A0A0E0A0H7), OGLUM05G21280 (A0A0E0A0N0), OGLUM05G21290 (A0A0E0A0N1), OGLUM05G24480 (A0A0E0A1R9), OGLUM06G00070 (A0A0E0A3S8), OGLUM06G00850 (A0A0E0A451), OGLUM06G01700 (A0A0E0A4G0), OGLUM06G02620 (A0A0E0A4S7), OGLUM06G03750 (A0A0E0A598), OGLUM06G04060 (A0A0E0A5E0), OGLUM06G04310 (A0A0E0A5G6), OGLUM06G05660 (A0A0E0A5Y7), OGLUM06G08270 (A0A0E0A6Y5), OGLUM06G08770 (A0A0E0A744), OGLUM06G09340 (A0A0E0A7B2), OGLUM06G09360 (A0A0E0A7B5), OGLUM06G10000 (A0A0E0A7K1), OGLUM06G11310 (A0A0E0A805), OGLUM06G11350 (A0A0E0A809), OGLUM06G11570 (A0A0E0A836), OGLUM06G13280 (A0A0E0A8Q1), OGLUM06G16160 (A0A0E0A9R5), OGLUM06G18540 (A0A0E0AAJ3), OGLUM06G20350 (A0A0E0AB72), OGLUM06G29410 (A0A0E0AEM8), OGLUM07G01490 (A0A0E0AFE1), OGLUM07G02170 (A0A0E0AFM7), OGLUM07G02180 (A0A0E0AFM8), OGLUM07G02210 (A0A0E0AFN1), OGLUM07G02230 (A0A0E0AFN3), OGLUM07G10810 (A0A0E0AIN9), OGLUM07G10830 (A0A0E0AIP1), OGLUM07G17470 (A0A0E0AL35), OGLUM07G19970 (A0A0E0ALY0), OGLUM07G20240 (A0A0E0AM14), OGLUM07G22780 (A0A0E0AMX7), OGLUM07G22800 (A0A0E0AMX9), OGLUM07G22810 (A0A0E0AMY0), OGLUM07G22830 (A0A0E0AMY2), OGLUM07G22840 (A0A0E0AMY3), OGLUM07G22850 (A0A0E0AMY4), OGLUM07G22860 (A0A0E0AMY5), OGLUM07G23820 (A0A0E0ANA6), OGLUM07G25150 (A0A0E0ANT3), OGLUM07G25710 (A0A0E0AP12), OGLUM07G26260 (A0A0E0AP94), OGLUM07G27280 (A0A0E0APM4), OGLUM08G00860 (A0A0E0AQ19), OGLUM08G01050 (A0A0E0AQ40), OGLUM08G02040 (A0A0E0AQG9), OGLUM08G02500 (A0A0E0AQN0), OGLUM08G03910 (A0A0E0AR64), OGLUM08G07760 (A0A0E0ASM6), OGLUM08G10940 (A0A0E0ATS9), OGLUM08G11340 (A0A0E0ATY1), OGLUM08G13990 (A0A0E0AUU6), OGLUM08G14000 (A0A0E0AUU7), OGLUM08G15390 (A0A0E0AVB5), OGLUM08G15740 (A0A0E0AVF2), OGLUM08G19250 (A0A0E0AWQ4), OGLUM08G24650 (A0A0E0AYS4), OGLUM08G25350 (A0A0E0AZ22), OGLUM09G02830 (A0A0E0B068), OGLUM09G03510 (A0A0E0B0G1), OGLUM09G03960 (A0A0E0B0M0), OGLUM09G03970 (A0A0E0B0M1), OGLUM09G03990 (A0A0E0B0M3), OGLUM09G04010 (A0A0E0B0M5), OGLUM09G08830 (A0A0E0B2C3), OGLUM09G09230 (A0A0E0B2G7), OGLUM09G10390 (A0A0E0B2V4), OGLUM09G10940 (A0A0E0B317), OGLUM09G13880 (A0A0E0B435), OGLUM09G13900 (A0A0E0B437), OGLUM09G18560 (A0A0E0B5W0), OGLUM09G20940 (A0A0E0B6U7), OGLUM10G01090 (A0A0E0B7C8), OGLUM10G08560 (A0A0E0BA22), OGLUM10G10950 (A0A0E0BAX3), OGLUM10G12420 (A0A0E0BBG4), OGLUM10G17730 (A0A0E0BDE8), OGLUM10G17760 (A0A0E0BDF1), OGLUM10G17770 (A0A0E0BDF3), OGLUM10G18050 (A0A0E0BDJ4), OGLUM10G18640 (A0A0E0BDT0), OGLUM10G18950 (A0A0E0BDW4), OGLUM11G00210 (A0A0E0BEE2), OGLUM11G00360 (A0A0E0BEG3), OGLUM11G00900 (A0A0E0BEM7), OGLUM11G00930 (A0A0E0BEN1), OGLUM11G12440 (A0A0E0BIV2), OGLUM11G16050 (A0A0E0BK31), OGLUM11G18980 (A0A0E0BL47), OGLUM12G01090 (A0A0E0BMY1), OGLUM12G01520 (A0A0E0BN44), OGLUM12G04400 (A0A0E0BPB6), OGLUM12G05920 (A0A0E0BPW8), OGLUM12G09710 (A0A0E0BR99), OGLUM12G09720 (A0A0E0BRA1), OGLUM12G10720 (A0A0E0BRQ7), OGLUM12G11490 (A0A0E0BS03), OGLUM12G11500 (A0A0E0BS04), OGLUM12G12440 (A0A0E0BSC2), OGLUM12G17860 (A0A0E0BU97), OGLUM12G18770 (A0A0E0BUL1), OGLUM12G19390 (A0A0E0BUT5), OGLUM12G20320 (A0A0E0BV53), OGLUM12G21700 (A0A0E0BVN6)

Pathway: protein ubiquitination (protein modification) in Oryza glumipatula.
